Fructose and mannose metabolism - Candidatus Phytoplasma fraxini
KEGG pathway pfra00051
Organism: Candidatus Phytoplasma fraxini (Prokaryotes > Bacteria > Mycoplasmatota > Phytoplasma)
Genes are placed on KEGG's reference pathway by orthology. The organism may not use every step.
Only part of this genome's gene assignments is listed here.
Class: Metabolism > Carbohydrate metabolism

## Reactions
  D-Fructose 6-phosphate => D-Fructose 1,6-bisphosphate. ATP + D-Fructose 6-phosphate <=> ADP + D-Fructose 1,6-bisphosphate (R00756, EC 2.7.1.11). Catalysed by 6-phosphofructokinase 1: pfkA (AshY1_03120).
  D-Fructose 1,6-bisphosphate <=> D-Glyceraldehyde 3-phosphate. D-Fructose 1,6-bisphosphate <=> Glycerone phosphate + D-Glyceraldehyde 3-phosphate (R01068, EC 4.1.2.13). Catalysed by fructose-bisphosphate aldolase, class II: fba (AshY1_03150).
  D-Glyceraldehyde 3-phosphate <=> Glycerone phosphate (R01015, EC 5.3.1.1). Catalysed by triosephosphate isomerase (TIM): tpiA (AshY1_04390).
  D-Fructose 1-phosphate <=> Glycerone phosphate + D-Glyceraldehyde (R02568, EC 4.1.2.13). Catalysed by fructose-bisphosphate aldolase, class II: fba.
